L-proline biosynthesis in Flavobacterium terrigena

Class: Amino-acid biosynthesis. Proteins placed by automatic annotation (unreviewed entries).

Sub-pathway: L-proline from L-glutamate 5-semialdehyde
Step 1 of 1: pyrroline-5-carboxylate reductase (EC 1.5.1.2). Genes: proC (SAMN05660918_1939, A0A1H6UJT5)
  L-proline + NADP(+) = (S)-1-pyrroline-5-carboxylate + NADPH + 2 H(+) [RHEA:14109]
  L-proline + NAD(+) = (S)-1-pyrroline-5-carboxylate + NADH + 2 H(+) [RHEA:14105]

Not placed at a step:
Other members. Genes: SAMN05660918_0013 (A0A1H6XZZ0)
